Chlorophyll a biosynthesis II

Organism: Triticum aestivum
Source: Plant Reactome R-TAE-1119605; GO: chlorophyll biosynthetic process (GO:0015995)

Inferred computationally, by protein orthology, from the curated rice pathway; names of forms and residue numbers follow that pathway's proteins.

Part of: Cofactor biosyntheses

Steps in order:

1. geranylgeranyl-chlorophyll a+NADPH->dihydrogeranylgeranyl-chlorophyll a+NADP+
Inputs: geranylgeranyl-chlorophyll a + NADPH
Outputs: dihydrogeranylgeranyl-chlorophyll a + NADP+
Takes place in: plastid stroma
Catalyst: Homologues of geranylgeranyl reductase (LOC_OS02G51080.1)
Where:
  Homologues of geranylgeranyl reductase (LOC_OS02G51080.1) = any of LOC123128382, LOC123138239
Followed by: step 2

2. dihydrogeranylgeranyl-chlorophyll a+NADPH->tetrahydrogeranylgeranyl-chlorophyll a+NADP+
Inputs: dihydrogeranylgeranyl-chlorophyll a + NADPH
Outputs: tetrahydrogeranylgeranyl-chlorophyll a + NADP+
Takes place in: plastid stroma
Catalyst: Homologues of geranylgeranyl reductase (LOC_OS02G51080.1)
Followed by: step 3

3. tetrahydrogeranylgeranyl-chlorophyll a+NADPH->chlorophyll a+NADP+
Inputs: tetrahydrogeranylgeranyl-chlorophyll a + NADPH
Outputs: chlorophyll a + NADP+
Takes place in: plastid stroma
Catalyst: Homologues of geranylgeranyl reductase (LOC_OS02G51080.1)

Members (2): LOC123128382, LOC123138239